1,4-dihydroxy-2-naphthoate biosynthesis in Isoptericola variabilis 225

Class: Quinol/quinone metabolism. Proteins placed by automatic annotation (unreviewed entries).

Sub-pathway: 1,4-dihydroxy-2-naphthoate from chorismate
Step 2 of 7: 2-succinyl-5-enolpyruvyl-6-hydroxy-3-cyclohexene-1-carboxylic-acid synthase (EC 2.2.1.9). Genes: menD (Isova_0575, F6FV91)
  isochorismate + 2-oxoglutarate + H(+) = 5-enolpyruvoyl-6-hydroxy-2-succinyl-cyclohex-3-ene-1-carboxylate + CO2 [RHEA:25593]
Step 4 of 7: o-succinylbenzoate synthase (EC 4.2.1.113). Genes: menC (Isova_0574, F6FV90)
  (1R,6R)-6-hydroxy-2-succinyl-cyclohexa-2,4-diene-1-carboxylate = 2-succinylbenzoate + H2O [RHEA:10196]
Step 6 of 7: 1,4-dihydroxy-2-naphthoyl-CoA synthase (EC 4.1.3.36). Genes: menB (Isova_0571, F6FUV0)
  2-succinylbenzoyl-CoA + H(+) = 1,4-dihydroxy-2-naphthoyl-CoA + H2O [RHEA:26562]
